One subsystem of phaeogem Chordaria linearis, a genome-scale metabolic model of Chordaria linearis: 3 reactions and 6 genes.

1. L-Aspartate-4-semialdehyde:NADP+ oxidoreductase (phosphorylating)
   L-aspartate 4-semialdehyde + phosphate + NADP+ <-> L-aspartyl-4-phosphate + NADPH + H+  (cytosol)
   Genes: C_linearis_contig27_6985_1

2. ATP:L-aspartate 4-phosphotransferase
   L-aspartate + ATP -> L-aspartyl-4-phosphate + ADP  (cytosol)
   Genes: (C_linearis_contig15_3218_1) or (C_linearis_contig74_14985_1) or (C_linearis_contig12_1816_1) or (C_linearis_contig15_3219_1 and C_linearis_contig15_3218_1) or (C_linearis_contig15_3219_1)

3. L-2,4-diaminobutyrate acetyltransferase
   L-2,4-diaminobutanoate + acetyl-CoA <-> H+ + (2S)-4-acetamido-2-aminobutanoate + CoA  (cytosol)
   Genes: C_linearis_contig50_11814_1

Subsystem: ectoine biosynthesis